UDP-N-acetyl-alpha-D-glucosamine biosynthesis in Couchioplanes caeruleus subsp. caeruleus

Class: Nucleotide-sugar biosynthesis. Proteins placed by automatic annotation (unreviewed entries).

Sub-pathway: UDP-N-acetyl-alpha-D-glucosamine from N-acetyl-alpha-D-glucosamine 1-phosphate
Step 1 of 1: UDP-N-acetylglucosamine diphosphorylase (EC 2.7.7.23); glucosamine-1-phosphate N-acetyltransferase (EC 2.3.1.157). Genes: glmU (BG844_03095, A0A1K0GTD9)
  N-acetyl-alpha-D-glucosamine 1-phosphate + UTP + H(+) = UDP-N-acetyl-alpha-D-glucosamine + diphosphate [RHEA:13509]
  alpha-D-glucosamine 1-phosphate + acetyl-CoA = N-acetyl-alpha-D-glucosamine 1-phosphate + CoA + H(+) [RHEA:13725]
